Target: Krtap4-7
Organism: Mus musculus (translated from human by orthology)
Identifier: Q9D732

Regulation collected from pathway and interaction resources:
1. Pdgfrb (Platelet-derived growth factor receptor beta) acts on Krtap4-7 [HPRD, PhosphoPoint, SPIKE; PMID 16189514, 16713569]
2. Signalling regulators without a cited paper, each acts on Krtap4-7: Fes [PhosphoPoint]
3. Binding partners, no direction known: Adamtsl4 [HPRD, SPIKE; PMID 16189514, 16713569]; Atg12 [HPRD, SPIKE; PMID 16189514, 16713569]; Atn1 [HPRD, SPIKE; PMID 16713569]; Bahd1 [HPRD, SPIKE; PMID 16189514, 16713569]; Bex1 [HPRD, SPIKE; PMID 16189514, 16713569]; Bex2 [HPRD, SPIKE; PMID 16189514, 16713569]; Cbx2 [HPRD, SPIKE; PMID 16189514, 16713569]; Ccdc116 [HPRD, SPIKE; PMID 16189514, 17145710]; Ccdc185 [HPRD, SPIKE; PMID 16189514]; Ccnk [HPRD, SPIKE; PMID 16189514, 16713569]; Cdc42ep1 [HPRD, SPIKE; PMID 16189514, 16713569]; Chic2 [HPRD, SPIKE; PMID 16189514, 16713569]; Cnnm3 [HPRD, SPIKE; PMID 16189514, 16713569]; Col8a1 [HPRD, SPIKE; PMID 16189514, 16713569]; Crct1 [HuRI, IntAct; PMID 25416956, 31515488, 32296183]; Creb5 [HuRI, IntAct; PMID 25416956, 32296183]; Cry1 [HPRD, SPIKE; PMID 16189514, 16713569]; Eif4e2 [HPRD, SPIKE; PMID 16189514, 16713569]; Fam107a [HPRD, SPIKE; PMID 16189514, 17145710]; Fam76b [HPRD, SPIKE; PMID 16189514]; Fbxl18 [HPRD, SPIKE; PMID 16189514, 16713569]; Fbxw5 [HPRD, SPIKE; PMID 16189514, 16713569]; Glrx3 [HPRD, HuRI, IntAct, SPIKE; PMID 16189514, 25416956, 32296183, 16713569]; Gm38119 [HuRI, IntAct; PMID 25416956, 29892012, 32296183]; Gprin2 [HPRD, SPIKE; PMID 16189514, 16713569]; Grap2 [HPRD, SPIKE; PMID 16189514, 16713569]; Hhex [HPRD, SPIKE; PMID 16189514, 16713569]; Hoxa1 [HPRD, HuRI, IntAct, SPIKE; PMID 16189514, 25416956, 32296183, 16713569]; Hoxb9 [HPRD, SPIKE; PMID 16189514, 16713569]; Ilf3 [HPRD, SPIKE; PMID 16189514, 16713569]
4. Binding partners, no direction known: Krtap10-10 [HuRI, IntAct; PMID 25416956, 32296183]; Krtap10-20 [HuRI, IntAct; PMID 25416956, 32296183]; Krtap10-21 [HuRI, IntAct; PMID 25416956, 32296183]; Krtap10-22 [HuRI, IntAct; PMID 25416956, 32296183]; Krtap10-23 [HuRI, IntAct; PMID 25416956, 32296183]; Krtap10-24 [HuRI, IntAct; PMID 25416956, 32296183]; Krtap10-25 [HuRI, IntAct; PMID 25416956, 32296183]; Krtap10-26 [HuRI, IntAct; PMID 25416956, 32296183]; Krtap10-27 [HuRI, IntAct; PMID 25416956, 32296183]; Krtap10-28 [HuRI, IntAct; PMID 25416956, 32296183]; Krtap10-29 [HuRI, IntAct; PMID 25416956, 32296183]; Krtap10-30 [HuRI, IntAct; PMID 25416956, 32296183]; Krtap10-31 [HuRI, IntAct; PMID 25416956, 32296183]; Krtap10-32 [HuRI, IntAct; PMID 25416956, 32296183]; Krtap10-33 [HuRI, IntAct; PMID 25416956, 32296183]; Krtap10-34 [HuRI, IntAct; PMID 25416956, 32296183]; Krtap10-4 [HuRI, IntAct; PMID 25416956, 32296183]; Krtap3-2 [HPRD, SPIKE; PMID 16189514, 16713569]; Krtap5-20 [HuRI, IntAct; PMID 25416956, 32296183]; Krtap5-21 [HuRI, IntAct; PMID 25416956, 32296183]; Krtap5-24 [HuRI, IntAct; PMID 25416956, 32296183]; Krtap5-25 [HuRI, IntAct; PMID 25416956, 32296183]; Krtap5-4 [HuRI, IntAct; PMID 25416956, 32296183]; Krtap5-5 [HuRI, IntAct; PMID 25416956, 32296183]; Krtap9-1 [HuRI, IntAct; PMID 25416956, 32296183]; Krtap9-20 [HuRI, IntAct; PMID 25416956, 32296183]; Krtap9-21 [HuRI, IntAct; PMID 25416956, 32296183]; Krtap9-22 [HuRI, IntAct; PMID 25416956, 32296183]; Lce1a1 [HuRI, IntAct; PMID 25416956, 29892012, 32296183]; Lce1a2 [HuRI, IntAct; PMID 25416956, 29892012, 32296183]
5. Binding partners, no direction known: Lce1b [HuRI, IntAct; PMID 25416956, 29892012, 32296183]; Lce1c [HuRI, IntAct; PMID 25416956, 29892012, 32296183]; Lce1d [HuRI, IntAct; PMID 25416956, 29892012, 32296183]; Lce1e [HuRI, IntAct; PMID 25416956, 29892012, 32296183]; Lce1f [HuRI, IntAct; PMID 25416956, 29892012, 32296183]; Lce1g [HuRI, IntAct; PMID 25416956, 29892012, 32296183]; Lce1i [HuRI, IntAct; PMID 25416956, 29892012, 32296183]; Lce1k [HuRI, IntAct; PMID 25416956, 29892012, 32296183]; Lce1l [HuRI, IntAct; PMID 25416956, 29892012, 32296183]; Lce3a [HuRI, IntAct; PMID 25416956, 32296183]; Lce3b [HuRI, IntAct; PMID 25416956, 32296183]; Lce3c [HuRI, IntAct; PMID 25416956, 32296183]; Lce3d [HuRI, IntAct; PMID 25416956, 32296183]; Lce3e [HuRI, IntAct; PMID 25416956, 32296183]; Lce3f [HuRI, IntAct; PMID 25416956, 32296183]; Lnx1 [HPRD, SPIKE; PMID 16189514, 16713569]; Mapkbp1 [HuRI, IntAct; PMID 25416956, 32296183]; Meox2 [HPRD, HuRI, SPIKE; PMID 16189514, 16713569]; Mrpl4 [HPRD, SPIKE; PMID 16189514, 16713569]; Npdc1 [HPRD, SPIKE; PMID 16189514, 16713569]; Nudt18 [HPRD, SPIKE; PMID 16189514, 17145710]; Nufip2 [HuRI, IntAct; PMID 25416956, 32296183]; Otx1 [HPRD, HuRI, IntAct, SPIKE; PMID 16189514, 25416956, 32296183, 16713569]; Pfkl [HPRD, SPIKE; PMID 16189514, 16713569]; Phlda1 [HPRD, SPIKE; PMID 16189514, 16713569]; Plscr1 [HPRD, SPIKE; PMID 16189514, 16713569]; Pnkp [HPRD, SPIKE; PMID 16189514, 16713569]; Prr13 [HPRD, SPIKE; PMID 16189514, 17145710]; Qprt [HPRD, SPIKE; PMID 16189514, 16713569]; Rere [HPRD, SPIKE; PMID 16713569]
6. Binding partners, no direction known: Rps28 [HPRD, SPIKE; PMID 16189514, 16713569]; Slc25a10 [HPRD, SPIKE; PMID 16189514, 16713569]; Smcp [HPRD, HuRI, IntAct, SPIKE; PMID 16189514, 25416956, 32296183, 16713569]; Spg7 [HPRD, SPIKE; PMID 16189514, 16713569]; Spry2 [HPRD, IntAct, SPIKE; PMID 16189514, 25416956, 16713569]; Tap1 [HPRD, SPIKE; PMID 16189514, 16713569]; Thap7 [HPRD, SPIKE; PMID 16189514, 16713569]; Top3b [HPRD, SPIKE; PMID 16189514, 16713569]; Zbtb16 [HPRD, SPIKE; PMID 16189514, 16713569]; Zfp408 [HPRD, SPIKE; PMID 16189514, 16713569]; Zfp638 [HPRD, SPIKE; PMID 16189514, 16713569]; Zfp764 [HPRD, SPIKE; PMID 16189514, 17145710]; Zfp764l1 [HPRD, SPIKE; PMID 16189514, 17145710]; Znf250 [HPRD, SPIKE; PMID 16189514, 16713569]; Znf426 [HPRD, SPIKE; PMID 16189514, 16713569]; Znf655 [HPRD, SPIKE; PMID 16189514, 16713569]